AGORA2 Roseburia intestinalis ERR2221171: genome-scale metabolic model of Roseburia intestinalis ERR2221171 (version 2.01)
AGORA2 reconstructs the metabolism of human-associated microbes: drafts from KBase/ModelSEED refined with the DEMETER pipeline (Heinken et al. 2023, PMID 36658342).

The model has 1186 reactions, 1050 metabolites and 740 genes. Metabolites by compartment: cytosol 909, extracellular space 141.

Subsystems (reactions, genes):
- Exchange/demand reaction: 152, 124
- Glycerophospholipid metabolism: 149, 25
- Transport, extracellular: 141, 115
- Fatty acid synthesis: 105, 7
- Cell wall biosynthesis: 54, 31
- Nucleotide interconversion: 43, 30
- Starch and sucrose metabolism: 28, 24
- Glycolysis/gluconeogenesis: 25, 27
- Vitamin B12 metabolism: 24, 12
- Valine, leucine, and isoleucine metabolism: 23, 16
- Pyrimidine synthesis: 23, 20
- Methionine and cysteine metabolism: 19, 15
- Ubiquinone and other terpenoid-quinone biosynthesis: 18, 1
- Peptide metabolism: 18, 3
- Arginine and proline metabolism: 17, 17
- NAD metabolism: 17, 13
- Pentose phosphate pathway: 16, 18
- Pyruvate metabolism: 15, 19
- Aminosugar metabolism: 15, 20
- Plant polysaccharide degradation: 15, 10
- Terpenoid backbone biosynthesis: 14, 10
- Glycine, serine, alanine, and threonine metabolism: 13, 13
- Pentose and glucuronate interconversions: 12, 9
- Folate metabolism: 12, 9
- Pyrimidine catabolism: 12, 10
- Purine synthesis: 11, 9
- Phenylalanine metabolism: 11, 14
- CoA synthesis: 10, 7
- Vitamin B2 metabolism: 10, 10
- Histidine metabolism: 10, 12
- Fructose and mannose metabolism: 10, 12
- Purine catabolism: 9, 6
- Tryptophan metabolism: 9, 8
- Fatty acid oxidation: 9, 4
- Lysine metabolism: 8, 7
- Alanine and aspartate metabolism: 8, 10
- Thiamine metabolism: 8, 13
- Heme synthesis: 7, 1
- Butanoate metabolism: 6, 2
- Urea cycle: 6, 5
- Citric acid cycle: 6, 6
- Galactose metabolism: 5, 17
- Glutamate metabolism: 5, 8
- Vitamin B6 metabolism: 4, 6
- Biotin metabolism: 4, 4
- Glutathione metabolism: 4, 3
- Cholesterol metabolism: 4, 3
- Inositol phosphate metabolism: 4, 2
- Unassigned: 4, 5
- Sulfur metabolism: 3, 5
- Reactions with no subsystem: 3, 11
- Nucleotide salvage pathway: 3, 2
- Glyoxylate and dicarboxylate metabolism: 3, 7
- Propanoate metabolism: 3, 3
- Tyrosine metabolism: 3, 5
- Nucleotide sugar metabolism: 2, 3
- Lipopolysaccharide biosynthesis: 2, 2
- tRNA Charging: 2, 1
- Beta-alanine metabolism: 1, 1
- Benzoate degradation: 1, 1
- Miscellaneous: 1, 0
- Squalene and cholesterol synthesis: 1, 1
- Naphthalene degradation: 1, 1
- Oxidative phosphorylation: 1, 1
- Others: 1, 1
- Biosynthesis of siderophore group nonribosomal peptides: 1, 1
- Selenoamino acid metabolism: 1, 1
- ROS detoxification: 1, 3